L-homocysteine biosynthesis in Flavobacterium dankookense

Class: Amino-acid biosynthesis. Proteins placed by automatic annotation (unreviewed entries).

Sub-pathway: L-homocysteine from S-adenosyl-L-homocysteine
Step 1 of 1: adenosylhomocysteinase (EC 3.13.2.1). Genes: ahcY (BC748_1326, A0A4R6QDG1)
  S-adenosyl-L-homocysteine + H2O = L-homocysteine + adenosine [RHEA:21708]
